Pathway: Biosynthesis of unsaturated fatty acids - Streptomyces liliifuscus
KEGG pathway slf01040
Organism: Streptomyces liliifuscus (Prokaryotes > Bacteria > Actinomycetota > Streptomyces)
Derived from the reference map by orthology, which does not show that the pathway is active here.
Class: Metabolism > Lipid metabolism

[Reactions]
* (6Z,9Z,12Z,15Z,18Z,21Z)-Tetracosahexaenoyl-CoA => (2E,6Z,9Z,12Z,15Z,18Z,21Z)-Tetracosaheptaenoyl-CoA. (6Z,9Z,12Z,15Z,18Z,21Z)-Tetracosahexaenoyl-CoA + Oxygen <=> (2E,6Z,9Z,12Z,15Z,18Z,21Z)-Tetracosaheptaenoyl-CoA + Hydrogen peroxide (R07934, EC 1.3.3.6). Catalysed by acyl-CoA oxidase: JEQ17_19940.
* (6Z,9Z,12Z,15Z,18Z)-Tetracosapentaenoyl-CoA => (2E,6Z,9Z,12Z,15Z,18Z)-Tetracosahexaenoyl-CoA. (6Z,9Z,12Z,15Z,18Z)-Tetracosapentaenoyl-CoA + Oxygen <=> (2E,6Z,9Z,12Z,15Z,18Z)-Tetracosahexaenoyl-CoA + Hydrogen peroxide (R07950, EC 1.3.3.6). Catalysed by acyl-CoA oxidase: JEQ17_19940.
* Palmitoyl-CoA => Hexadecanoic acid. Palmitoyl-CoA + H2O <=> CoA + Hexadecanoic acid (R01274, EC 3.1.2.20). Catalysed by acyl-CoA thioesterase II: JEQ17_41460, JEQ17_43130, tesB (JEQ17_29760).
* Octadecanoyl-[acyl-carrier protein] => Oleoyl-[acyl-carrier protein]. Octadecanoyl-[acyl-carrier protein] + 2 Reduced ferredoxin + Oxygen + 2 H+ <=> Oleoyl-[acyl-carrier protein] + 2 Oxidized ferredoxin + 2 H2O (R03370, EC 1.14.19.2). Catalysed by acyl-[acyl-carrier protein] desaturase: JEQ17_08955.
* Stearoyl-CoA => Oleoyl-CoA. Stearoyl-CoA + 2 Ferrocytochrome b5 + Oxygen + 2 H+ <=> Oleoyl-CoA + 2 Ferricytochrome b5 + 2 H2O (R02222, EC 1.14.19.1). Catalysed by stearoyl-CoA desaturase (Delta-9 desaturase): JEQ17_19490.
* Links Stearoyl-CoA and Oleoyl-CoA. Stearoyl-CoA + NADPH + H+ + Oxygen <=> Oleoyl-CoA + NADP+ + 2 H2O (R12048, EC 1.14.19.-). Catalysed by NADPH-dependent stearoyl-CoA 9-desaturase: JEQ17_03100; stearoyl-CoA 9-desaturase NADPH oxidoreductase: JEQ17_03095.
* Palmitoyl-CoA => Palmitoleoyl-CoA. Palmitoyl-CoA + 2 Ferrocytochrome b5 + Oxygen + 2 H+ <=> Palmitoleoyl-CoA + 2 Ferricytochrome b5 + 2 H2O (R12173, EC 1.14.19.1). Catalysed by stearoyl-CoA desaturase (Delta-9 desaturase): JEQ17_19490.
